S-adenosyl-L-methionine biosynthesis in Streptococcus infantis ATCC 700779

Class: Amino-acid biosynthesis. Proteins placed by automatic annotation (unreviewed entries).

Sub-pathway: S-adenosyl-L-methionine from L-methionine
Step 1 of 1: methionine adenosyltransferase (EC 2.5.1.6). Genes: metK (HMPREF9423_1227, E8K186)
  L-methionine + ATP + H2O = S-adenosyl-L-methionine + phosphate + diphosphate [RHEA:21080]
